GMP biosynthesis in Leifsonia xyli subsp. cynodontis DSM 46306

Class: Purine metabolism. Proteins placed by automatic annotation (unreviewed entries).

Sub-pathway: GMP from XMP (L-Gln route)
Step 1 of 1: GMP synthase (glutamine-hydrolyzing) (EC 6.3.5.2). Genes: guaA (O159_05510, U3P4P3)
  XMP + L-glutamine + ATP + H2O = GMP + L-glutamate + AMP + diphosphate + 2 H(+) [RHEA:11680]
